Organism: Miscanthus sinensis
Source: MapMan bin assignment (PLAZA 5.0)

Genes assigned to this bin (2):
- Misin08G191700
- Misin07G394800

MapMan bin: Cell cycle organisation > cell cycle control > cyclin-dependent regulation > cyclin-dependent protein kinase complex > catalytic component CDKG
Identifier: 13.1.1.2.7
Parent bin: Cell cycle organisation > cell cycle control > cyclin-dependent regulation > cyclin-dependent protein kinase complex
